Organism: Sphingobium yanoikuyae ATCC 51230. Proteins placed by automatic annotation (unreviewed entries).

Member: D-alanine--D-alanine ligase (EC 6.3.2.4). Genes: ddl (HMPREF9718_00921, K9DCG4)
  2 D-alanine + ATP = D-alanyl-D-alanine + ADP + phosphate + H(+) [RHEA:11224]
Member: UDP-N-acetylmuramate dehydrogenase (EC 1.3.1.98). Genes: murB (HMPREF9718_00923, K9CWG2)
  UDP-N-acetyl-alpha-D-muramate + NADP(+) = UDP-N-acetyl-3-O-(1-carboxyvinyl)-alpha-D-glucosamine + NADPH + H(+) [RHEA:12248]
Member: glutamate racemase (EC 5.1.1.3). Genes: murI (HMPREF9718_00249, K9CYG3)
  L-glutamate = D-glutamate [RHEA:12813]
Member: UDP-N-acetylmuramoyl-L-alanine--D-glutamate ligase (EC 6.3.2.9). Genes: murD (HMPREF9718_00928, K9CWG4)
  UDP-N-acetyl-alpha-D-muramoyl-L-alanine + D-glutamate + ATP = UDP-N-acetyl-alpha-D-muramoyl-L-alanyl-D-glutamate + ADP + phosphate + H(+) [RHEA:16429]
Member: UDP-N-acetylglucosamine 1-carboxyvinyltransferase (EC 2.5.1.7). Genes: murA (HMPREF9718_02852, K9CT17)
  phosphoenolpyruvate + UDP-N-acetyl-alpha-D-glucosamine = UDP-N-acetyl-3-O-(1-carboxyvinyl)-alpha-D-glucosamine + phosphate [RHEA:18681]
Member: UDP-N-acetylmuramate--L-alanine ligase (EC 6.3.2.8). Genes: murC (HMPREF9718_00925, K9D096)
  UDP-N-acetyl-alpha-D-muramate + L-alanine + ATP = UDP-N-acetyl-alpha-D-muramoyl-L-alanine + ADP + phosphate + H(+) [RHEA:23372]
Member: UDP-N-acetylmuramoyl-L-alanyl-D-glutamate--2,6-diaminopimelate ligase (EC 6.3.2.13). Genes: murE (HMPREF9718_00931, K9DCH6)
  UDP-N-acetyl-alpha-D-muramoyl-L-alanyl-D-glutamate + meso-2,6-diaminopimelate + ATP = UDP-N-acetyl-alpha-D-muramoyl-L-alanyl-gamma-D-glutamyl-meso-2,6-diaminopimelate + ADP + phosphate + H(+) [RHEA:23676]
Member: peptidoglycan glycosyltransferase (EC 2.4.99.28). Genes: mrdB (HMPREF9718_04397, K9CLA0), HMPREF9718_04427 (K9CLC2), mtgA (HMPREF9718_00545, K9CX71), HMPREF9718_02065 (K9D6H4), HMPREF9718_02773 (K9DCH4)
  [GlcNAc-(1->4)-Mur2Ac(oyl-L-Ala-gamma-D-Glu-L-Lys-D-Ala-D-Ala)](n)-di-trans,octa-cis-undecaprenyl diphosphate + beta-D-GlcNAc-(1->4)-Mur2Ac(oyl-L-Ala-gamma-D-Glu-L-Lys-D-Ala-D-Ala)-di-trans,octa-cis-undecaprenyl diphosphate = [GlcNAc-(1->4)-Mur2Ac(oyl-L-Ala-gamma-D-Glu-L-Lys-D-Ala-D-Ala)](n+1)-di-trans,octa-cis-undecaprenyl diphosphate + di-trans,octa-cis-undecaprenyl diphosphate + H(+) [RHEA:23708]
Member: UDP-N-acetylmuramoyl-tripeptide--D-alanyl-D-alanine ligase (EC 6.3.2.10). Genes: murF (HMPREF9718_00930, K9D0A1)
  D-alanyl-D-alanine + UDP-N-acetyl-alpha-D-muramoyl-L-alanyl-gamma-D-glutamyl-meso-2,6-diaminopimelate + ATP = UDP-N-acetyl-alpha-D-muramoyl-L-alanyl-gamma-D-glutamyl-meso-2,6-diaminopimeloyl-D-alanyl-D-alanine + ADP + phosphate + H(+) [RHEA:28374]
Member: phospho-N-acetylmuramoyl-pentapeptide-transferase (EC 2.7.8.13). Genes: mraY (HMPREF9718_00929, K9DGF1)
  UDP-N-acetyl-alpha-D-muramoyl-L-alanyl-gamma-D-glutamyl-meso-2,6-diaminopimeloyl-D-alanyl-D-alanine + di-trans,octa-cis-undecaprenyl phosphate = di-trans,octa-cis-undecaprenyl diphospho-N-acetyl-alpha-D-muramoyl-L-alanyl-D-glutamyl-meso-2,6-diaminopimeloyl-D-alanyl-D-alanine + UMP [RHEA:28386]
Member: undecaprenyldiphospho-muramoylpentapeptide beta-N-acetylglucosaminyltransferase (EC 2.4.1.227). Genes: murG (HMPREF9718_00926, K9DCH1)
  di-trans,octa-cis-undecaprenyl diphospho-N-acetyl-alpha-D-muramoyl-L-alanyl-D-glutamyl-meso-2,6-diaminopimeloyl-D-alanyl-D-alanine + UDP-N-acetyl-alpha-D-glucosamine = di-trans,octa-cis-undecaprenyl diphospho-[N-acetyl-alpha-D-glucosaminyl-(1->4)]-N-acetyl-alpha-D-muramoyl-L-alanyl-D-glutamyl-meso-2,6-diaminopimeloyl-D-alanyl-D-alanine + UDP + H(+) [RHEA:31227]
Other members. Genes: HMPREF9718_04033 (K9CMP5), HMPREF9718_03427 (K9CN85), HMPREF9718_00670 (K9CXJ7), HMPREF9718_00412 (K9D0M6), HMPREF9718_03959 (K9D7I6), HMPREF9718_01514 (K9DB73), murJ (HMPREF9718_02963, K9DD84), HMPREF9718_00139 (K9DIK8)

Pathway: peptidoglycan biosynthesis (cell wall biogenesis) in Sphingobium yanoikuyae ATCC 51230.
